One subsystem of EMBL GEMs Gimesia maris DSM 8797, a genome-scale metabolic model of Gimesia maris DSM 8797: 3 reactions and 2 genes.
The model file names no subsystems; reactions are grouped by the subsystem or pathway that their identifiers have in BiGG, VMH, KEGG or MetaCyc, so a group may be only a fragment of its pathway.

- Choline + Nicotinamide adenine dinucleotide => Betaine aldehyde + H+ + Nicotinamide adenine dinucleotide - reduced in the cytosol. Choline dehydrogenase (EC 1.1.1.1), encoded by GmarT_RS21570 [WP_002643809_1].
- D-Alanine + H2O + O2 => Hydrogen peroxide + Ammonium + Pyruvate in the cytosol. D amino acid oxidase (EC 1.4.3.3), encoded by GmarT_RS00850 [WP_002648689_1].
- L-Alanine + Reduced glutathione => Cys-Gly + 5 L Glutamyl L alanine in the cytosol. G glutamyltransferase (EC 2.3.2.2), no gene assigned.

Genes: GmarT_RS21570, GmarT_RS00850

Subsystem: Other Amino Acid Metabolism